16bestgem Ectocarpus fasciculatus MALE: reductive TCA cycle II
Organism: Ectocarpus fasciculatus
4 reactions and 17 genes.

- (S)-malate <=> fumarate + H2O in the cytosol. (S)-Malate hydro-lyase, encoded by (E_fasciculatus_M_contig34_11075_1) or (E_fasciculatus_M_contig81_17848_1) or (E_fasciculatus_M_contig39_11977_1) or (E_fasciculatus_M_contig128_2521_1).
- fumarate + a menaquinol <=> a menaquinone + succinate in the cytosol. FRD, encoded by (E_fasciculatus_M_contig73_16992_1) or (E_fasciculatus_M_contig162_4638_1) or (E_fasciculatus_M_contig21_7019_1) or (E_fasciculatus_M_contig73_16993_1) or (E_fasciculatus_M_contig98_19075_1).
- succinate + coenzyme A + ATP <=> succinyl-CoA + ADP + phosphate in the cytosol. Succinate:CoA ligase (ADP-forming), encoded by (E_fasciculatus_M_contig226_7562_1) or (E_fasciculatus_M_contig147_3695_1).
- (S)-malate + NAD+ <=> oxaloacetate + NADH + H+ in the cytosol. (S)-malate:NAD+ oxidoreductase, encoded by (E_fasciculatus_M_contig22_7388_1) or (E_fasciculatus_M_contig327_10815_1) or (E_fasciculatus_M_contig11_1387_1) or (E_fasciculatus_M_contig296_9740_1) or (E_fasciculatus_M_contig183_5568_1) or (E_fasciculatus_M_contig183_5568_1 and E_fasciculatus_M_contig11_1387_1) or (E_fasciculatus_M_contig242_8120_1).